Organism: Rhizocola hellebori. Proteins placed by automatic annotation (unreviewed entries).

Member: cytochrome-c oxidase (EC 7.1.1.9). Genes: coxA (Rhe02_88170, A0A8J3VLE0)
  4 Fe(II)-[cytochrome c] + O2 + 8 H(+)(in) = 4 Fe(III)-[cytochrome c] + 2 H2O + 4 H(+)(out) [RHEA:11436]

Pathway: oxidative phosphorylation (energy metabolism) in Rhizocola hellebori.
